Cytoskeleton in muscle cells - Fusarium graminearum
KEGG pathway fgr04820
Organism: Fusarium graminearum (Eukaryotes > Fungi > Ascomycetes > Sordariomycetes)
Derived from the reference map by orthology, which does not show that the pathway is active here.
Class: Cellular Processes > Cell motility

Genes:
- FGSG_04512: hypothetical protein [K01539; EC 7.2.2.13]
- FGSG_08719: hypothetical protein [K10352]
- FGSG_08621: F-actin capping protein subunit alpha [K10364]
- FGSG_01226: F-actin capping protein subunit beta [K10365]
- FGSG_01346: enolase [K01689; EC 4.2.1.11]
- FGSG_01371: hypothetical protein [K01490; EC 3.5.4.6]
